A KEGG organism pathway
Organism: Francisella uliginis (Prokaryotes > Bacteria > other Gammaproteobacteria > Francisella)
Projected from a reference pathway through KEGG orthologs, so not all of it need apply to this organism.

Reaction sequence 1 (genes listed for only part of it)
(1) Pyruvate => (R)-2-Methylmalate. Reaction R07399. No gene is listed for this step.
(2) (R)-2-Methylmalate <=> 2-Methylmaleate. (R)-2-Methylmalate <=> 2-Methylmaleate + H2O (R03896, EC 4.2.1.35). Catalysed by 3-isopropylmalate/(R)-2-methylmalate dehydratase large subunit: F7310_00265; 3-isopropylmalate/(R)-2-methylmalate dehydratase small subunit: F7310_00260.
(3) 2-Methylmaleate <=> D-erythro-3-Methylmalate. 2-Methylmaleate + H2O <=> D-erythro-3-Methylmalate (R03898, EC 4.2.1.35). Catalysed by 3-isopropylmalate/(R)-2-methylmalate dehydratase large subunit: F7310_00265; 3-isopropylmalate/(R)-2-methylmalate dehydratase small subunit: F7310_00260.
(4) D-erythro-3-Methylmalate <=> 2-Oxobutanoate. 2-Oxobutanoate + CO2 + NADH + H+ <=> D-erythro-3-Methylmalate + NAD+ (R00994, EC 1.1.1.85). Catalysed by 3-isopropylmalate dehydrogenase: F7310_00255.

Further reactions
Pyruvate => (S)-2-Acetolactate. (S)-2-Acetolactate + CO2 <=> 2 Pyruvate (R00226, EC 2.2.1.6). Catalysed by acetolactate synthase I/II/III large subunit: F7310_06615, F7310_04110; acetolactate synthase I/III small subunit: F7310_04115.
(S)-2-Acetolactate => (R)-Acetoin. (S)-2-Acetolactate <=> (R)-Acetoin + CO2 (R02948, EC 4.1.1.5). Catalysed by acetolactate decarboxylase: F7310_03435.
Itaconate <=> Itaconyl-CoA. ATP + Itaconate + CoA <=> ADP + Orthophosphate + Itaconyl-CoA (R02404, EC 6.2.1.5). Catalysed by succinyl-CoA synthetase alpha subunit: F7310_03135; succinyl-CoA synthetase beta subunit: F7310_03140.

This pathway is C5-Branched dibasic acid metabolism - Francisella uliginis.
KEGG pathway frx00660
Class: Metabolism > Carbohydrate metabolism
